A KEGG organism pathway
Organism: Nocardioides baekrokdamisoli (Prokaryotes > Bacteria > Actinomycetota > Nocardioides)
The steps and any description are KEGG's general ones. This genome's genes are matched to them by orthology.
Only part of this genome's gene assignments is listed here.

Reaction sequence 1
1) D-Fructose 6-phosphate => D-Glucosamine 6-phosphate. L-Glutamine + D-Fructose 6-phosphate <=> L-Glutamate + D-Glucosamine 6-phosphate (R00768, EC 2.6.1.16). Catalysed by glutamine---fructose-6-phosphate transaminase (isomerizing): glmS (Back2_11250).
2) D-Glucosamine 6-phosphate <=> alpha-D-Glucosamine 1-phosphate. alpha-D-Glucosamine 1-phosphate <=> D-Glucosamine 6-phosphate (R02060, EC 5.4.2.10). Catalysed by phosphoglucosamine mutase: glmM (Back2_11280).
3) alpha-D-Glucosamine 1-phosphate => N-Acetyl-alpha-D-glucosamine 1-phosphate. Acetyl-CoA + alpha-D-Glucosamine 1-phosphate <=> CoA + N-Acetyl-alpha-D-glucosamine 1-phosphate (R05332, EC 2.3.1.157). Catalysed by bifunctional UDP-N-acetylglucosamine pyrophosphorylase / glucosamine-1-phosphate N-acetyltransferase: glmU (Back2_22520).
4) N-Acetyl-alpha-D-glucosamine 1-phosphate => UDP-N-acetyl-alpha-D-glucosamine. UTP + N-Acetyl-alpha-D-glucosamine 1-phosphate <=> Diphosphate + UDP-N-acetyl-alpha-D-glucosamine (R00416, EC 2.7.7.23). Catalysed by bifunctional UDP-N-acetylglucosamine pyrophosphorylase / glucosamine-1-phosphate N-acetyltransferase: glmU.
5) UDP-N-acetyl-alpha-D-glucosamine => UDP-N-acetyl-3-(1-carboxyvinyl)-D-glucosamine. Phosphoenolpyruvate + UDP-N-acetyl-alpha-D-glucosamine <=> UDP-N-acetyl-3-(1-carboxyvinyl)-D-glucosamine + Orthophosphate (R00660, EC 2.5.1.7). Catalysed by UDP-N-acetylglucosamine 1-carboxyvinyltransferase: Back2_03000.
6) UDP-N-acetyl-3-(1-carboxyvinyl)-D-glucosamine => UDP-N-acetylmuramate. UDP-N-acetylmuramate + NAD+ <=> UDP-N-acetyl-3-(1-carboxyvinyl)-D-glucosamine + NADH + H+ (R03191, EC 1.3.1.98). Catalysed by UDP-N-acetylmuramate dehydrogenase: murB (Back2_12730). Alternatively: UDP-N-acetylmuramate + NADP+ <=> UDP-N-acetyl-3-(1-carboxyvinyl)-D-glucosamine + NADPH + H+ (R03192, EC 1.3.1.98). Catalysed by UDP-N-acetylmuramate dehydrogenase: murB.

Reaction sequence 2
1) D-Fructose 6-phosphate <=> D-Mannose 6-phosphate. D-Mannose 6-phosphate <=> D-Fructose 6-phosphate (R00772, EC 5.3.1.8). Catalysed by mannose-6-phosphate isomerase: Back2_13540.
2) D-Mannose 6-phosphate <=> D-Mannose 1-phosphate (R01818, EC 5.4.2.8). Catalysed by phosphomannomutase: manB (Back2_08000).
3) D-Mannose 1-phosphate <=> GDP-mannose. GTP + D-Mannose 1-phosphate <=> Diphosphate + GDP-mannose (R00885, EC 2.7.7.13). Catalysed by mannose-1-phosphate guanylyltransferase: Back2_08070.

Reaction sequence 3
1) UDP-glucose <=> UDP-alpha-D-galactose (R00291, EC 5.1.3.2). Catalysed by UDP-glucose 4-epimerase: Back2_13470, Back2_21080.
2) UDP-alpha-D-galactose <=> UDP-alpha-D-galactofuranose (R00505, EC 5.4.99.9). Catalysed by UDP-galactopyranose mutase: glf (Back2_08130).

Reaction sequence 4 (genes listed for only part of it)
1) alpha-D-Glucose => alpha-D-Glucose 6-phosphate. ATP + alpha-D-Glucose <=> ADP + alpha-D-Glucose 6-phosphate (R01786, EC 2.7.1.2). Catalysed by glucokinase: Back2_25860, Back2_25870.
2) alpha-D-Glucose 6-phosphate <=> D-Glucose 1-phosphate. Reaction R00959.
3) D-Glucose 1-phosphate <=> UDP-glucose. UTP + D-Glucose 1-phosphate <=> Diphosphate + UDP-glucose (R00289, EC 2.7.7.9). Catalysed by UTP--glucose-1-phosphate uridylyltransferase: Back2_11840.

Further reactions
  UDP-glucose => UDP-glucuronate. UDP-glucose + H2O + 2 NAD+ <=> UDP-glucuronate + 2 NADH + 2 H+ (R00286, EC 1.1.1.22). Catalysed by UDPglucose 6-dehydrogenase: Back2_13630.
  alpha-D-Glucose 6-phosphate <=> beta-D-Fructose 6-phosphate (R02740, EC 5.3.1.9). Catalysed by glucose-6-phosphate isomerase: pgi (Back2_01600).
  alpha-D-Glucose 6-phosphate <=> D-Fructose 6-phosphate (R13199, EC 5.3.1.9). Catalysed by glucose-6-phosphate isomerase: pgi.
  D-Glucose 1-phosphate => dTDP-glucose. dTTP + D-Glucose 1-phosphate <=> Diphosphate + dTDP-glucose (R02328, EC 2.7.7.24). Catalysed by glucose-1-phosphate thymidylyltransferase: Back2_13500.
  UDP-L-arabinose <=> UDP-L-arabinofuranose (R09009, EC 5.4.99.9). Catalysed by UDP-galactopyranose mutase: glf.
  GDP-mannose <=> GDP-L-galactose (R00889, EC 5.1.3.18). Catalysed by GDP-D-mannose 3', 5'-epimerase: Back2_14110.
  GDP-mannose <=> GDP-L-gulose (R07672, EC 5.1.3.18). Catalysed by GDP-D-mannose 3', 5'-epimerase: Back2_14110.

The pathway described above: Amino sugar and nucleotide sugar metabolism - Nocardioides baekrokdamisoli
KEGG pathway nbe00520
Class: Metabolism > Glycan biosynthesis and metabolism

Modules complete in this genome
  UDP-GlcNAc biosynthesis, prokaryotes, Fru-6P => UDP-GlcNAc (M00909)
  UDP-MurNAc biosynthesis, Fru-6P => UDP-MurNAc (M00995)
  UDP-Galf biosynthesis, UDP-Glc => UDP-Galf (M01004)
  GDP-Man biosynthesis, Fru-6P => GDP-Man (M01000)
